L-homocysteine biosynthesis in Mobilicoccus pelagius NBRC 104925

Class: Amino-acid biosynthesis. Proteins placed by automatic annotation (unreviewed entries).

Sub-pathway: L-homocysteine from S-adenosyl-L-homocysteine
Step 1 of 1: adenosylhomocysteinase (EC 3.13.2.1). Genes: ahcY (MOPEL_073_01090, H5URW0)
  S-adenosyl-L-homocysteine + H2O = L-homocysteine + adenosine [RHEA:21708]
